MapMan bin: External stimuli response > light > UV-A/blue light > phototropin-mediated photoperception > phototropin photoreceptor
Species: Gossypium hirsutum
Database: MapMan bin assignment (PLAZA 5.0)
Identifier: 26.1.2.2.1
Parent bin: External stimuli response > light > UV-A/blue light > phototropin-mediated photoperception

Genes assigned to this bin (8):
- Gohir.A05G099800
- Gohir.D13G058200
- Gohir.D03G132400
- Gohir.A13G063700
- Gohir.D11G334800
- Gohir.A03G035900
- Gohir.D12G012400
- Gohir.A12G012000
